Fatty acid oxidation in Neisseria flavescens NRL30031 H210
Subsystem of AGORA2 Neisseria flavescens NRL30031 H210, a genome-scale metabolic model of Neisseria flavescens NRL30031 H210, version 2.01. It holds 21 reactions and 12 genes.
Reactions are grouped by the subsystem they have in other AGORA2 strains.

- Water + O-Acylcarnitine <=> R total + L-Carnitine + proton in the cytoplasm. O-Acylcarnitine acylhydrolase, encoded by pgl.
- cis,cis-11,14-eicosadienoyl-CoA + Water => Coenzyme A + Cis,Cis-11,14-Eicosadienoic Acid + proton in the cytoplasm. Acylcoa Hydrolase, Cis, Cis-11, 14-Eicosadienoyl Coenzyme A, encoded by fghA or NEIFLAOT_RS00110 or NEIFLAOT_RS06585 or fghA.
- (13Z,16Z)-Docosadi-13,16-enoyl-CoA + Water <=> Coenzyme A + 13,16-Docosadienoic acid + 2 proton in the cytoplasm. (13Z,16Z)-Docosadi-13,16-enoyl-CoA hydrolase, encoded by fghA or fghA or NEIFLAOT_RS00110 or NEIFLAOT_RS06585.
- Water + Octanoyl-ACP (n-C8:0ACP) => acyl carrier protein + proton + octanoate (n-C8:0) in the cytoplasm. fatty-acyl-ACP hydrolase (EC 3.1.2.21), encoded by NEIFLAOT_RS00110 or NEIFLAOT_RS06585 or fghA or fghA.
- acyl carrier protein + Acetyl-CoA <=> Acetyl-ACP + Coenzyme A in the cytoplasm. Acetyl Coenzyme A Acp Transacylase (EC 2.3.1.38), encoded by (NEIFLAOT_RS08095 or NEIFLAOT_RS02345) and NEIFLAOT_RS09675.
- Decanoyl-ACP (n-C10:0ACP) + Water <=> acyl carrier protein + caprate + proton in the cytoplasm. fatty-acyl-ACP hydrolase, encoded by fghA or NEIFLAOT_RS06585 or NEIFLAOT_RS00110 or fghA.
- acyl carrier protein + Malonyl-CoA <=> Coenzyme A + Malonyl-[acyl-carrier protein] in the cytoplasm. Malonyl Coenzyme A-Acp Transacylase (EC 2.3.1.85), encoded by fabD or NEIFLAOT_RS09685.
- Water + Palmitoyl-CoA (n-C16:0CoA) => Coenzyme A + proton + Hexadecanoate (n-C16:0) in the cytoplasm. fatty-acid-CoA thioesterase (hexadecanoate) (EC 3.1.2.2, 3.1.2.22), encoded by FAH67_RS03085.
- Water + Stearoyl-CoA (n-C18:0CoA) => Coenzyme A + proton + octadecanoate (n-C18:0) in the cytoplasm. fatty-acid-CoA thioesterase (octadecanoate) (EC 3.1.2.2), encoded by FAH67_RS03085.
- Water + Octadecenoyl-CoA (n-C18:1CoA) => Coenzyme A + proton + octadecenoate (n-C18:1) in the cytoplasm. fatty-acid-CoA thioesterase (octadecenoate), encoded by FAH67_RS03085.
- Water + alpha-Linolenoyl-CoA => Coenzyme A + proton + alpha-linolenate in the cytoplasm. Palmitoyl Coenzyme A Hydrolase (EC 3.1.2.2), encoded by FAH67_RS03085.
- Water + timnodonyl coenzyme A => Coenzyme A + proton + timnodonic acid C20:5, n-3 in the cytoplasm. Palmitoyl Coenzyme A Hydrolase (EC 3.1.2.2), encoded by FAH67_RS03085.
- clupanodonyl CoA + Water => clupanodonic acid + Coenzyme A + proton in the cytoplasm. Palmitoyl Coenzyme A Hydrolase (EC 3.1.2.2), encoded by NEIFLAOT_RS00110 or NEIFLAOT_RS06585 or fghA or fghA.
- cervonyl coenzyme A + Water => Coenzyme A + cervonic acid, C22:6 n-3 + proton in the cytoplasm. Palmitoyl Coenzyme A Hydrolase (EC 3.1.2.2), encoded by FAH67_RS03085.
- 11Z,14Z,17Z-Eicosatrienoyl Coenzyme A + Water => 11,14,17-Eicosatrienoic acid + Coenzyme A + proton in the cytoplasm. Palmitoyl Coenzyme A Hydrolase (EC 3.1.2.2), encoded by fghA or fghA or NEIFLAOT_RS06585 or NEIFLAOT_RS00110.
- Water + linoleic coenzyme A => Coenzyme A + proton + linoleate in the cytoplasm. Palmitoyl Coenzyme A Hydrolase (EC 3.1.2.2), encoded by FAH67_RS03085.
- Water + gamma-linolenoyl-CoA(4-) => Coenzyme A + proton + gamma-linolenate in the cytoplasm. Palmitoyl Coenzyme A Hydrolase (EC 3.1.2.2), encoded by FAH67_RS03085.
- dihomo-gamma-linolenyl coenzyme A + Water => Coenzyme A + dihomo-gamma-linolenic acid (n-6) + proton in the cytoplasm. Palmitoyl Coenzyme A Hydrolase (EC 3.1.2.2), encoded by FAH67_RS03085.
- arachidonoyl-CoA(4-) + Water => arachidonate + Coenzyme A + proton in the cytoplasm. Palmitoyl Coenzyme A Hydrolase (EC 3.1.2.2), encoded by FAH67_RS03085.
- adrenyl coenzyme A + Water => adrenic acid + Coenzyme A + proton in the cytoplasm. Palmitoyl Coenzyme A Hydrolase (EC 3.1.2.2), encoded by fghA or NEIFLAOT_RS06585 or NEIFLAOT_RS00110 or fghA.
- O2 + Palmitoyl-CoA (n-C16:0CoA) + All-trans-Retinol => Retinyl Palmitate + Coenzyme A + Water in the cytoplasm. Palmitoyl-CoA:retinol O-acyltransferase, encoded by pta or NEIFLAOT_RS03375.